Organism: Theobroma cacao

Inferred computationally, by protein orthology, from the curated rice pathway; names of forms and residue numbers follow that pathway's proteins.

Steps (the source gives no order):

Reaction 1: PIN LIKES mediated auxin transport from endoplasmic reticulum to cytosol
Equation: IAA [endoplasmic reticulum lumen] → IAA [cytosol]
Enzyme or catalyst: PILS homolog auxin transporter [endoplasmic reticulum membrane], auxin transmembrane transporter activity
Where:
  IAA = indole-3-acetic acid
  PILS homolog auxin transporter = any of Homologues of PILS1, Homologues of PILS2, TCM_019643, TCM_000039
  Homologues of PILS1 = any of TCM_043548, TCM_043536, TCM_043518, TCM_043510, TCM_043509, TCM_043525, TCM_034808, TCM_043533, TCM_000015
  Homologues of PILS2 = any of TCM_010817, TCM_019297

Reaction 2: IAA transport from vacuolar lumen to cytoplasm: WAT1 mediated
Equation: IAA [plant-type vacuole lumen] → IAA [cytosol]
Enzyme or catalyst: TCM_034136 [plant-type vacuole membrane], auxin transmembrane transporter activity

Genes (14): TCM_000015, TCM_000039, TCM_010817, TCM_019297, TCM_019643, TCM_034136, TCM_034808, TCM_043509, TCM_043510, TCM_043518, TCM_043525, TCM_043533, TCM_043536, TCM_043548

Pathway: Intracellular auxin transport
Plant Reactome R-TCA-8868949; GO: obsolete auxin homeostasis (GO:0010252)

Part of: Auxin transport